# LOC107432881 targets

Organism: Ziziphus jujuba
Source: PlantRegMap
Method: promoter scan with the factor's binding motif, no further support

Genes with the motif in their promoter (513):
LOC107403249, LOC107403256, LOC107403336, LOC107403365, LOC107403371, LOC107403393, LOC107403410, LOC107403696, LOC107403756, LOC107403919, LOC107404015, LOC107404033, LOC107404036, LOC107404090, LOC107404114, LOC107404178, LOC107404216, LOC107404262, LOC107404284, LOC107404307, LOC107404335, LOC107404553, LOC107404678, LOC107404708, LOC107404719,
LOC107404749, LOC107404808, LOC107404894, LOC107404917, LOC107404930, LOC107404986, LOC107404989, LOC107405003, LOC107405162, LOC107405258, LOC107405288, LOC107405330, LOC107405339, LOC107405419, LOC107405505, LOC107405527, LOC107405586, LOC107405736, LOC107405830, LOC107405873, LOC107405981, LOC107406110, LOC107406178, LOC107406213, LOC107406338,
LOC107406349, LOC107406373, LOC107406523, LOC107406583, LOC107406613, LOC107406994, LOC107407114, LOC107407118, LOC107407119, LOC107407131, LOC107407143, LOC107407245, LOC107407259, LOC107407280, LOC107407322, LOC107407367, LOC107407375, LOC107407390, LOC107407455, LOC107407458, LOC107407474, LOC107407483, LOC107407493, LOC107407717, LOC107407810,
LOC107407960, LOC107408055, LOC107408103, LOC107408157, LOC107408166, LOC107408185, LOC107408462, LOC107408552, LOC107408729, LOC107408880, LOC107408908, LOC107408910, LOC107408922, LOC107408970, LOC107409004, LOC107409018, LOC107409020, LOC107409120, LOC107409174, LOC107409263, LOC107409320, LOC107409505, LOC107409566, LOC107409602, LOC107409671,
LOC107409673, LOC107409821, LOC107409979, LOC107410170, LOC107410233, LOC107410248, LOC107410255, LOC107410319, LOC107410327, LOC107410355, LOC107410364, LOC107410432, LOC107410438, LOC107410472, LOC107410742, LOC107410816, LOC107410855, LOC107411177, LOC107411307, LOC107411370, LOC107411685, LOC107411712, LOC107411761, LOC107411799, LOC107411846,
LOC107411894, LOC107411943, LOC107411977, LOC107412121, LOC107412255, LOC107412350, LOC107412361, LOC107412460, LOC107412462, LOC107412476, LOC107412507, LOC107412642, LOC107412684, LOC107412748, LOC107412845, LOC107412856, LOC107412980, LOC107413043, LOC107413102, LOC107413205, LOC107413443, LOC107413453, LOC107413621, LOC107413720, LOC107413721,
LOC107413847, LOC107413896, LOC107414002, LOC107414034, LOC107414083, LOC107414188, LOC107414201, LOC107414206, LOC107414315, LOC107414331, LOC107414541, LOC107414626, LOC107414642, LOC107414654, LOC107414793, LOC107414918, LOC107415092, LOC107415096, LOC107415151, LOC107415168, LOC107415171, LOC107415194, LOC107415238, LOC107415355, LOC107415526,
LOC107415631, LOC107415807, LOC107415881, LOC107415972, LOC107416018, LOC107416048, LOC107416079, LOC107416101, LOC107416192, LOC107416209, LOC107416220, LOC107416227, LOC107416241, LOC107416321, LOC107416387, LOC107416416, LOC107416431, LOC107416537, LOC107416674, LOC107416690, LOC107416781, LOC107416835, LOC107416890, LOC107416904, LOC107417040,
LOC107417168, LOC107417193, LOC107417505, LOC107417608, LOC107417762, LOC107417764, LOC107417767, LOC107417770, LOC107417826, LOC107417828, LOC107417878, LOC107418145, LOC107418226, LOC107418285, LOC107418287, LOC107418303, LOC107418318, LOC107418367, LOC107418502, LOC107418537, LOC107418575, LOC107418579, LOC107418778, LOC107418801, LOC107418892,
LOC107419014, LOC107419111, LOC107419131, LOC107419132, LOC107419133, LOC107419310, LOC107419335, LOC107419398, LOC107419489, LOC107419575, LOC107419584, LOC107419606, LOC107419639, LOC107419711, LOC107419750, LOC107419769, LOC107419789, LOC107419793, LOC107419804, LOC107419988, LOC107419995, LOC107420136, LOC107420167, LOC107420187, LOC107420233,
LOC107420248, LOC107420409, LOC107420530, LOC107420545, LOC107420558, LOC107420585, LOC107420739, LOC107420769, LOC107420798, LOC107420812, LOC107420927, LOC107421118, LOC107421205, LOC107421284, LOC107421427, LOC107421522, LOC107421611, LOC107421772, LOC107421793, LOC107421906, LOC107421917, LOC107421998, LOC107422070, LOC107422141, LOC107422184,
LOC107422199, LOC107422261, LOC107422299, LOC107422323, LOC107422347, LOC107422398, LOC107422399, LOC107422408, LOC107422438, LOC107422450, LOC107422623, LOC107422654, LOC107422714, LOC107422790, LOC107422866, LOC107422872, LOC107422902, LOC107422934, LOC107422965, LOC107423065, LOC107423116, LOC107423215, LOC107423275, LOC107423294, LOC107423333,
LOC107423342, LOC107423493, LOC107423535, LOC107423545, LOC107423638, LOC107423708, LOC107423739, LOC107423853, LOC107423945, LOC107424030, LOC107424233, LOC107424251, LOC107424268, LOC107424542, LOC107424634, LOC107424644, LOC107424688, LOC107424792, LOC107424819, LOC107424888, LOC107425029, LOC107425116, LOC107425119, LOC107425218, LOC107425386,
LOC107425434, LOC107425529, LOC107425554, LOC107425639, LOC107425664, LOC107425727, LOC107425731, LOC107425792, LOC107425801, LOC107425805, LOC107425860, LOC107426112, LOC107426159, LOC107426173, LOC107426249, LOC107426261, LOC107426277, LOC107426466, LOC107426499, LOC107426562, LOC107426575, LOC107426590, LOC107426644, LOC107426699, LOC107426721,
LOC107426753, LOC107426796, LOC107426798, LOC107426848, LOC107426991, LOC107427127, LOC107427265, LOC107427342, LOC107427397, LOC107427408, LOC107427424, LOC107427436, LOC107427566, LOC107427616, LOC107427619, LOC107427632, LOC107427663, LOC107427813, LOC107427896, LOC107427954, LOC107427983, LOC107428178, LOC107428293, LOC107428422, LOC107428429,
LOC107428451, LOC107428482, LOC107428530, LOC107428570, LOC107428600, LOC107428604, LOC107428762, LOC107428837, LOC107428868, LOC107428874, LOC107428909, LOC107428933, LOC107429015, LOC107429512, LOC107429606, LOC107429628, LOC107429643, LOC107429654, LOC107429679, LOC107429729, LOC107429798, LOC107429810, LOC107429817, LOC107429898, LOC107429926,
LOC107429955, LOC107429984, LOC107430025, LOC107430031, LOC107430229, LOC107430278, LOC107430475, LOC107430509, LOC107430518, LOC107430565, LOC107430578, LOC107430633, LOC107430657, LOC107430678, LOC107430740, LOC107430769, LOC107430800, LOC107430856, LOC107430899, LOC107430910, LOC107430916, LOC107430921, LOC107431030, LOC107431215, LOC107431238,
LOC107431334, LOC107431340, LOC107431603, LOC107431671, LOC107431796, LOC107431817, LOC107431848, LOC107431973, LOC107431991, LOC107432093, LOC107432114, LOC107432155, LOC107432158, LOC107432182, LOC107432216, LOC107432268, LOC107432441, LOC107432477, LOC107432598, LOC107432628, LOC107432840, LOC107432846, LOC107432847, LOC107432889, LOC107432947,
LOC107432981, LOC107433128, LOC107433239, LOC107433247, LOC107433298, LOC107433308, LOC107433317, LOC107433324, LOC107433351, LOC107433363, LOC107433367, LOC107433392, LOC107433408, LOC107433531, LOC107433600, LOC107433662, LOC107433687, LOC107433704, LOC107433718, LOC107433786, LOC107433833, LOC107434042, LOC107434307, LOC107434344, LOC107434373,
LOC107434421, LOC107434486, LOC107434653, LOC107434739, LOC107434796, LOC107434798, LOC107434859, LOC107434870, LOC107434892, LOC107435026, LOC107435103, LOC107435165, LOC107435228, LOC107435448, LOC107435452, LOC107435457, LOC107435589, LOC107435619, LOC107435661, LOC107435674, LOC107435678, LOC107435695, LOC107435714, LOC107435724, LOC107435742,
LOC107435743, LOC107435788, LOC107435794, LOC107435869, LOC107435919, LOC107435924, LOC107435947, LOC107435997, TRNAA-AGC, TRNAL-AAG, TRNAL-CAG, TRNAQ-UUG, TRNAR-ACG

Product: WRKY transcription factor 22
